Gluconeogenesis in Tissierella praeacuta DSM 18095

Class: Carbohydrate biosynthesis. Proteins placed by automatic annotation (unreviewed entries).

Member: pyruvate, water dikinase (EC 2.7.9.2). Genes: SAMN02745784_01297 (A0A1M4V1G3)
  pyruvate + ATP + H2O = phosphoenolpyruvate + AMP + phosphate + 2 H(+) [RHEA:11364]
Member: phosphoenolpyruvate carboxykinase (ATP) (EC 4.1.1.49). Genes: SAMN02745784_01256 (A0A1M4UYI1)
  oxaloacetate + ATP = phosphoenolpyruvate + ADP + CO2 [RHEA:18617]
Member: L-serine ammonia-lyase (EC 4.3.1.17). Genes: SAMN02745784_01312 (A0A1M4V2M6)
  L-serine = pyruvate + NH4(+) [RHEA:19169]
Member: pyruvate carboxylase (EC 6.4.1.1). Genes: SAMN02745784_02008 (A0A1M4WVV6)
  hydrogencarbonate + pyruvate + ATP = oxaloacetate + ADP + phosphate + H(+) [RHEA:20844]
